Pathway: Mismatch repair - Bacillus sonorensis
KEGG pathway bson03430
Organism: Bacillus sonorensis (Prokaryotes > Bacteria > Bacilli > Bacillus)
Projected from a reference pathway through KEGG orthologs, so not all of it need apply to this organism.
Class: Genetic Information Processing > Replication and repair

[Genes]
  S101395_03024: DNA mismatch repair protein MutS [K03555]
  S101395_01494: Endonuclease MutS2 [K07456]
  S101395_03023: DNA mismatch repair protein MutL [K03572]
  uvrD (S101395_00907): DNA helicase [K03657; EC 5.6.2.4]
  S101395_03572: DNA helicase [K03657; EC 5.6.2.4]
  S101395_04261: DNA helicase [K03657; EC 5.6.2.4]
  xseA (S101395_01996): Exodeoxyribonuclease VII [K03601; EC 3.1.11.6]
  xseB (S101395_01997): Exodeoxyribonuclease VII [K03602; EC 3.1.11.6]
  recJ (S101395_01603): Single-stranded-DNA-specific exonuclease RecJ [K07462; EC 3.1.-.-]
  S101395_02772: Putative SPBc2 prophage-derived single-strand DNA-specific exonuclease YorK [K07462; EC 3.1.-.-]
  S101395_00520: Single-stranded DNA-binding protein [K03111]
  S101395_05061: Single-stranded DNA-binding protein [K03111]
  dnaE (S101395_01427): DNA-directed DNA polymerase [K02337; EC 2.7.7.7]
  S101395_02769: DNA-directed DNA polymerase [K02337; EC 2.7.7.7]
  S101395_02771: DNA-directed DNA polymerase [K02337; EC 2.7.7.7]
  polC (S101395_03073): DNA-directed DNA polymerase [K03763; EC 2.7.7.7]
  dnaN (S101395_00002): DNA-directed DNA polymerase [K02338; EC 2.7.7.7]
  dnaX (S101395_00028): DNA-directed DNA polymerase [K02343; EC 2.7.7.7]
  holA (S101395_01785): DNA-directed DNA polymerase [K02340; EC 2.7.7.7]
  holB (S101395_00045): DNA-directed DNA polymerase [K02341; EC 2.7.7.7]
  dnaQ (S101395_03971): DNA-directed DNA polymerase [K02342; EC 2.7.7.7]
  ligA (S101395_00908): DNA ligase (NAD(+)) [K01972; EC 6.5.1.2]
